2-deoxy-D-ribose 1-phosphate degradation in Clostridium manihotivorum

Class: Carbohydrate degradation. Proteins placed by automatic annotation (unreviewed entries).

Sub-pathway: D-glyceraldehyde 3-phosphate and acetaldehyde from 2-deoxy-alpha-D-ribose 1-phosphate
Step 2 of 2: deoxyribose-phosphate aldolase (EC 4.1.2.4). Genes: deoC (C1I91_08605, A0A410DR53)
  2-deoxy-D-ribose 5-phosphate = D-glyceraldehyde 3-phosphate + acetaldehyde [RHEA:12821]
